Organism: Reinekea forsetii Hel1 31 D35, genome GCF_002795845.1 (Gammaproteobacteria); 7 of 8 orthologous groups of one pathway present.

- PlsB, Glycerol-3-phosphate O-acyltransferase (COG2937; EC 2.3.1.15): REIFOR_RS06085 (WP_100256708.1, 819 aa)
  sn-glycerol 3-phosphate + an acyl-CoA = a 1-acyl-sn-glycero-3-phosphate + CoA
- PlsC, 1-acyl-sn-glycerol-3-phosphate acyltransferase (COG0204; EC 2.3.1.51): REIFOR_RS05540 (WP_227003771.1, 299 aa), REIFOR_RS06655 (WP_100256815.1, 195 aa), REIFOR_RS08975 (WP_100257235.1, 370 aa), REIFOR_RS16115 (WP_158524416.1, 239 aa)
  a 1-acyl-sn-glycero-3-phosphate + an acyl-CoA = a 1,2-diacyl-sn-glycero-3-phosphate + CoA
- CdsA, CDP-diglyceride synthetase (COG0575; EC 2.7.7.41): REIFOR_RS04720 (WP_100256475.1, 275 aa)
  a 1,2-diacyl-sn-glycero-3-phosphate + CTP + H(+) = a CDP-1,2-diacyl-sn-glycerol + diphosphate
- Cls, Phosphatidylserine/phosphatidylglycerophosphate/cardiolipin synthase (COG1502; EC 2.7.8.8): REIFOR_RS01665 (WP_100255909.1, 480 aa)
  a CDP-1,2-diacyl-sn-glycerol + L-serine = a 1,2-diacyl-sn-glycero-3-phospho-L-serine + CMP + H(+)
- Psd, Phosphatidylserine decarboxylase (COG0688; EC 4.1.1.65): REIFOR_RS04400 (WP_100256413.1, 286 aa)
  a 1,2-diacyl-sn-glycero-3-phospho-L-serine + H(+) = a 1,2-diacyl-sn-glycero-3-phosphoethanolamine + CO2
- PgsA, Phosphatidylglycerophosphate synthase (COG0558; EC 2.7.8.5): REIFOR_RS02330 (WP_100256029.1, 208 aa), REIFOR_RS08475 (WP_100257143.1, 183 aa)
  a CDP-1,2-diacyl-sn-glycerol + sn-glycerol 3-phosphate = a 1,2-diacyl-sn-glycero-3-phospho-(1'-sn-glycero-3'-phosphate) + CMP + H(+)
- PgpA, Phosphatidylglycerophosphatase A (COG1267; EC 3.1.3.27): REIFOR_RS02890 (WP_100256130.1, 159 aa)
  a 1,2-diacyl-sn-glycero-3-phospho-(1'-sn-glycero-3'-phosphate) + H2O = a 1,2-diacyl-sn-glycero-3-phospho-(1'-sn-glycerol) + phosphate
Not found in this genome: PgpB (COG0671)

Pathway or system: Phospholipid biosynthesis.
